# RNA processing > RNA modification > tRNA maturation > histidine-tRNA guanylyltransferase (ICA)

Organism: Beta vulgaris subsp. vulgaris
Source: MapMan bin assignment (MapMan store resource 534)

Genes assigned to this bin (2):
- bv5_117500_imuf
- bv8_199580_esia

Identifier: 16.2.4.7
Parent bin: RNA processing > RNA modification > tRNA maturation
